Organism: Lacipirellula limnantheis. Proteins placed by automatic annotation (unreviewed entries).

Member: phosphatidylglycerol--prolipoprotein diacylglyceryl transferase (EC 2.5.1.145). Genes: lgt_2 (I41_53780, A0A517U6A7)
  L-cysteinyl-[prolipoprotein] + a 1,2-diacyl-sn-glycero-3-phospho-(1'-sn-glycerol) = an S-1,2-diacyl-sn-glyceryl-L-cysteinyl-[prolipoprotein] + sn-glycerol 1-phosphate + H(+) [RHEA:56712]

Pathway: lipoprotein biosynthesis (diacylglyceryl transfer) (protein modification) in Lacipirellula limnantheis.
